Betaine biosynthesis via choline pathway in Rahnella aquatilis CIP 78.65 = ATCC 33071

Class: Amine and polyamine biosynthesis. Proteins placed by automatic annotation (unreviewed entries).

Sub-pathway: betaine from betaine aldehyde
Step 1 of 1: betaine-aldehyde dehydrogenase (EC 1.2.1.8); choline dehydrogenase (EC 1.1.99.1). Genes: betA (Rahaq2_1449, H2IQM7)
  betaine aldehyde + NAD(+) + H2O = glycine betaine + NADH + 2 H(+) [RHEA:15305]
  choline + A = betaine aldehyde + AH2 [RHEA:17433]
Step 1 of 1: betaine-aldehyde dehydrogenase (EC 1.2.1.8). Genes: betB (Rahaq2_1448, H2IQM6)
  betaine aldehyde + NAD(+) + H2O = glycine betaine + NADH + 2 H(+) [RHEA:15305]
  betaine aldehyde + NADP(+) + H2O = glycine betaine + NADPH + 2 H(+) [RHEA:30067]

Not placed at a step:
Other members. Genes: betI (Rahaq2_1447, H2IQM5)
